D-Amino acid metabolism - Arsenophonus endosymbiont of Aphis craccivora
KEGG pathway aed00470
Organism: Arsenophonus endosymbiont of Aphis craccivora (Prokaryotes > Bacteria > Enterobacteria > Arsenophonus)
Derived from the reference map by orthology, which does not show that the pathway is active here.
Class: Metabolism > Metabolism of other amino acids

[Reactions]
- L-Alanine <=> D-Alanine (R00401, EC 5.1.1.1). Catalysed by alanine racemase: alr (E3U36_05805).
- D-Alanine => D-Alanyl-D-alanine. ATP + 2 D-Alanine <=> ADP + Orthophosphate + D-Alanyl-D-alanine (R01150, EC 6.3.2.4). Catalysed by D-alanine-D-alanine ligase: E3U36_00435.
- D-Glutamate => UDP-N-acetylmuramoyl-L-alanyl-D-glutamate. ATP + UDP-N-acetylmuramoyl-L-alanine + D-Glutamate <=> ADP + Orthophosphate + UDP-N-acetylmuramoyl-L-alanyl-D-glutamate (R02783, EC 6.3.2.9). Catalysed by UDP-N-acetylmuramoylalanine--D-glutamate ligase: murD (E3U36_00415).
- L-Glutamate <=> D-Glutamate (R00260, EC 5.1.1.3). Catalysed by glutamate racemase: murI (E3U36_06355).
- LL-2,6-Diaminoheptanedioate <=> meso-2,6-Diaminoheptanedioate (R02735, EC 5.1.1.7). Catalysed by diaminopimelate epimerase: dapF (E3U36_04265).
- meso-2,6-Diaminoheptanedioate => L-Lysine. meso-2,6-Diaminoheptanedioate <=> L-Lysine + CO2 (R00451, EC 4.1.1.20). Catalysed by diaminopimelate decarboxylase: E3U36_07085.
